Carbohydrate metabolism > plastidial glycolysis > pyruvate kinase
Cucumis sativus L., MapMan bin assignment (PLAZA 5.0)

Identifier: 3.12.8
Parent bin: Carbohydrate metabolism > plastidial glycolysis

Genes assigned to this bin (4):
- CsaV3_1G016950
- CsaV3_2G013320
- CsaV3_3G021780
- CsaV3_4G000040
